Organism: Aquilegia oxysepala
Source: MapMan bin assignment (PLAZA 5.0)

Genes assigned to this bin (2):
- Aqoxy3G00176
- Aqoxy3G00177

MapMan bin: Cytoskeleton organisation > actin and tubulin folding > CCT chaperonin folding complex > subunit delta (CCT4)
Identifier: 20.3.1.4
Parent bin: Cytoskeleton organisation > actin and tubulin folding > CCT chaperonin folding complex
